CTP biosynthesis via de novo pathway in Alkaliphilus serpentinus

Class: Pyrimidine metabolism. Proteins placed by automatic annotation (unreviewed entries).

Sub-pathway: UDP from UMP (UMPK route)
Step 1 of 1: UMP kinase (EC 2.7.4.22). Genes: pyrH (F8153_04010, A0A833M8L3)
  UMP + ATP = UDP + ADP [RHEA:24400]

Sub-pathway: CTP from UDP
Step 2 of 2: CTP synthase (glutamine hydrolyzing) (EC 6.3.4.2). Genes: pyrG (F8153_03890, A0A833HQI4)
  UTP + L-glutamine + ATP + H2O = CTP + L-glutamate + ADP + phosphate + 2 H(+) [RHEA:26426]
  UTP + NH4(+) + ATP = CTP + ADP + phosphate + 2 H(+) [RHEA:16597]
  L-glutamine + H2O = L-glutamate + NH4(+) [RHEA:15889]
